N(7)-methylguanine-tRNA biosynthesis in Paenibacillus crassostreae

Class: tRNA modification. Proteins placed by automatic annotation (unreviewed entries).

Member: tRNA (guanine(46)-N(7))-methyltransferase (EC 2.1.1.33). Genes: trmB (PNBC_00755, A0A167GHA5)
  guanosine(46) in tRNA + S-adenosyl-L-methionine = N(7)-methylguanosine(46) in tRNA + S-adenosyl-L-homocysteine [RHEA:42708]
